A KEGG organism pathway
Organism: Hyaena hyaena (striped hyena) (Eukaryotes > Animals > Mammals > Carnivora)
Derived from the reference map by orthology, which does not show that the pathway is active here.

## Genes
* POLR1A (120245544): DNA-directed RNA polymerase I subunit RPA1 [K02999; EC 2.7.7.6]
* POLR1H (120226576): DNA-directed RNA polymerase I subunit RPA12 [K03000]
* POLR1B (120231534): DNA-directed RNA polymerase I subunit RPA2 [K03002; EC 2.7.7.6]
* POLR1F (120236221): DNA-directed RNA polymerase I subunit RPA43 isoform X1 [K03004]
* POLR1E (120233490): DNA-directed RNA polymerase I subunit RPA49 [K03005]
* POLR2A (120231378): DNA-directed RNA polymerase II subunit RPB1 [K03006; EC 2.7.7.6]
* POLR2L (120223438): DNA-directed RNA polymerases I, II, and III subunit RPABC5 [K03007]
* POLR2J (120239286): DNA-directed RNA polymerase II subunit RPB11-a [K03008]
* POLR2K (120232860): DNA-directed RNA polymerases I, II, and III subunit RPABC4 isoform X1 [K03009]
* POLR2B (120243031): DNA-directed RNA polymerase II subunit RPB2 [K03010; EC 2.7.7.6]
* POLR2C (120232135): DNA-directed RNA polymerase II subunit RPB3 [K03011]
* POLR2D (120245955): DNA-directed RNA polymerase II subunit RPB4 [K03012]
* POLR2E (120242415): DNA-directed RNA polymerases I, II, and III subunit RPABC1 [K03013]
* POLR2F (120241189): DNA-directed RNA polymerases I, II, and III subunit RPABC2 isoform X1 [K03014]
* POLR2G (120249165): DNA-directed RNA polymerase II subunit RPB7 [K03015]
* POLR2H (120238131): DNA-directed RNA polymerases I, II, and III subunit RPABC3 [K03016]
* POLR2I (120243512): DNA-directed RNA polymerase II subunit RPB9 isoform X1 [K03017]
* POLR3A (120237303): DNA-directed RNA polymerase III subunit RPC1 isoform X1 [K03018; EC 2.7.7.6]
* POLR3K (120225162): DNA-directed RNA polymerase III subunit RPC10 [K03019]
* POLR3B (120230743): DNA-directed RNA polymerase III subunit RPC2 isoform X1 [K03021; EC 2.7.7.6]
* POLR3H (120233605): DNA-directed RNA polymerase III subunit RPC8 [K03022]
* POLR3C (120220708): DNA-directed RNA polymerase III subunit RPC3 isoform X1 [K03023]
* POLR3GL (120220702): DNA-directed RNA polymerase III subunit RPC7-like isoform X1 [K03024]
* POLR3G (120247541): DNA-directed RNA polymerase III subunit RPC7 [K03024]
* POLR3F (120248235): DNA-directed RNA polymerase III subunit RPC6 isoform X1 [K03025]
* POLR3D (120239496): DNA-directed RNA polymerase III subunit RPC4 [K03026]
* POLR1C (120231225): DNA-directed RNA polymerases I and III subunit RPAC1 isoform X1 [K03027]
* POLR3E (120233269): DNA-directed RNA polymerase III subunit RPC5 isoform X1 [K14721]
* POLR2M (120230843): protein GRINL1A [K21987]
* CRCP (120235679): DNA-directed RNA polymerase III subunit RPC9 isoform X1 [K25304]
* POLR1G (120243577): DNA-directed RNA polymerase I subunit RPA34 [K25436]

This pathway is RNA polymerase - Hyaena hyaena (striped hyena).
KEGG pathway hhv03020
Class: Genetic Information Processing > Transcription
